Organism: Ascobolus immersus RN42. Proteins placed by automatic annotation (unreviewed entries).

Sub-pathway: sirohydrochlorin from precorrin-2
Step 1 of 1: precorrin-2 dehydrogenase (EC 1.3.1.76). Genes: BJ508DRAFT_219399 (A0A3N4IPJ7)
  precorrin-2 + NAD(+) = sirohydrochlorin + NADH + 2 H(+) [RHEA:15613]

Pathway: siroheme biosynthesis (porphyrin-containing compound metabolism) in Ascobolus immersus RN42.
